MapMan bin: Coenzyme metabolism > NAD/NADP biosynthesis > de-novo pathway > quinolinate synthase
Species: Petunia axillaris
Database: MapMan bin assignment (PLAZA 5.0)
Identifier: 7.9.1.2
Parent bin: Coenzyme metabolism > NAD/NADP biosynthesis > de-novo pathway

Genes assigned to this bin (1):
- Peaxi162Scf00089g01235
